Biotin biosynthesis in Marinobacter nauticus

Class: Cofactor biosynthesis. Proteins placed by automatic annotation (unreviewed entries).

Sub-pathway: 7,8-diaminononanoate from 8-amino-7-oxononanoate (SAM route)
Step 1 of 1: adenosylmethionine--8-amino-7-oxononanoate transaminase (EC 2.6.1.62). Genes: bioA (BEE62_04760, A0A1M2UVS2)
  (8S)-8-amino-7-oxononanoate + S-adenosyl-L-methionine = S-adenosyl-4-methylsulfanyl-2-oxobutanoate + (7R,8S)-7,8-diammoniononanoate [RHEA:16861]

Sub-pathway: biotin from 7,8-diaminononanoate
Step 1 of 2: dethiobiotin synthase (EC 6.3.3.3). Genes: bioD (BEE62_06220, A0A1M2UWL6)
  (7R,8S)-7,8-diammoniononanoate + CO2 + ATP = (4R,5S)-dethiobiotin + ADP + phosphate + 3 H(+) [RHEA:15805]
Step 2 of 2: biotin synthase (EC 2.8.1.6). Genes: bioB (BEE62_06200, A0A1M2UWI1)
  (4R,5S)-dethiobiotin + (sulfur carrier)-SH + 2 reduced [2Fe-2S]-[ferredoxin] + 2 S-adenosyl-L-methionine = (sulfur carrier)-H + biotin + 2 5'-deoxyadenosine + 2 L-methionine + 2 oxidized [2Fe-2S]-[ferredoxin] [RHEA:22060]

Not placed at a step:
Member: 8-amino-7-oxononanoate synthase (EC 2.3.1.47). Genes: bioF (BEE62_06205, A0A1M2UWK5)
  6-carboxyhexanoyl-[ACP] + L-alanine + H(+) = (8S)-8-amino-7-oxononanoate + holo-[ACP] + CO2 [RHEA:42288]
